Pathway: Aminobenzoate degradation - Helicobacter bilis
KEGG pathway hbl00627
Organism: Helicobacter bilis (Prokaryotes > Bacteria > Campylobacterota > Helicobacter)
Derived from the reference map by orthology, which does not show that the pathway is active here.
Class: Metabolism > Xenobiotics biodegradation and metabolism

Reactions:
- Benzoyl phosphate => Benzoate. Benzoyl phosphate + H2O <=> Benzoate + Orthophosphate (R01421, EC 3.6.1.7). Catalysed by acylphosphatase: XJ32_05850.
- Phenol => 4-Hydroxybenzoate. 4-Hydroxybenzoate <=> Phenol + CO2 (R01238, EC 4.1.1.61). Catalysed by flavin prenyltransferase: XJ32_07275.
